Organism: Echeneis naucrates. Proteins placed by automatic annotation (unreviewed entries).

Member: diphthine--ammonia ligase (EC 6.3.1.14). Genes: dph6 (A0A665WE59)
  diphthine-[translation elongation factor 2] + NH4(+) + ATP = diphthamide-[translation elongation factor 2] + AMP + diphosphate + H(+) [RHEA:19753]
Member: 2-(3-amino-3-carboxypropyl)histidine synthase (EC 2.5.1.108). Genes: dph1 (A0A665TFG3)
  L-histidyl-[translation elongation factor 2] + S-adenosyl-L-methionine = 2-[(3S)-amino-3-carboxypropyl]-L-histidyl-[translation elongation factor 2] + S-methyl-5'-thioadenosine + H(+) [RHEA:36783]
Member: diphthine methyl ester synthase (EC 2.1.1.314). Genes: dph5 (A0A665U4E6)
  2-[(3S)-amino-3-carboxypropyl]-L-histidyl-[translation elongation factor 2] + 4 S-adenosyl-L-methionine = diphthine methyl ester-[translation elongation factor 2] + 4 S-adenosyl-L-homocysteine + 3 H(+) [RHEA:42652]
Other members. Genes: dph2 (A0A665WRK3)

Pathway: peptidyl-diphthamide biosynthesis (protein modification) in Echeneis naucrates.
